A KEGG organism pathway
Organism: Onthophagus taurus (bull-headed dung beetle) (Eukaryotes > Animals > Insects > Coleoptera)
Projected from a reference pathway through KEGG orthologs, so not all of it need apply to this organism.

[Genes]
  Ogg1 (111424532): N-glycosylase/DNA lyase [K03660; EC 3.2.2.-, 4.2.99.18]
  Nthl1 (111425990): endonuclease III-like protein 1 [K10773; EC 3.2.2.-, 4.2.99.18]
  111429244: single-strand selective monofunctional uracil DNA glycosylase-like [K10800; EC 3.2.2.-]
  111429245: single-strand selective monofunctional uracil DNA glycosylase-like [K10800; EC 3.2.2.-]
  111417595: uncharacterized protein [K03652; EC 3.2.2.21]
  Tdg (111419488): uncharacterized protein isoform X1 [K20813; EC 3.2.2.29]
  111427947: exodeoxyribonuclease [K10771; EC 3.1.11.2]
  PNKP (111426107): uncharacterized protein F21D5.5 [K08073; EC 3.1.3.32, 2.7.1.78]
  111414529: probable tyrosyl-DNA phosphodiesterase [K10862; EC 3.1.4.-]
  111414530: probable tyrosyl-DNA phosphodiesterase [K10862; EC 3.1.4.-]
  111425049: probable tyrosyl-DNA phosphodiesterase isoform X1 [K10862; EC 3.1.4.-]
  111421406: high mobility group protein DSP1 isoform X1 [K10802]
  Parp1 (111424755): poly [ADP-ribose] polymerase [K24070; EC 2.4.2.30]
  Parg (111417762): poly(ADP-ribose) glycohydrolase-like [K07759; EC 3.2.1.143]
  111420303: uncharacterized protein isoform X1 [K07759; EC 3.2.1.143]
  111416462: ADP-ribosylhydrolase ARH3-like [K11687; EC 3.2.1.143]
  Aptx (111427537): aprataxin [K10863; EC 3.6.1.70, 3.6.1.71, 3.6.1.72]
  XRCC1 (111414583): DNA repair protein XRCC1 [K10803]
  tam (111424139): DNA polymerase subunit gamma-1, mitochondrial [K02332; EC 2.7.7.7]
  DNApol-gamma35 (111426528): DNA polymerase subunit gamma-2, mitochondrial [K02333]
  111416092: DNA ligase 3 isoform X1 [K10776; EC 6.5.1.1]
  PolD1 (111414815): DNA polymerase delta catalytic subunit [K02327; EC 2.7.7.7]
  PolD2 (111429411): uncharacterized protein [K02328]
  111415549: DNA polymerase delta subunit 3-like [K03504]
  DNApol-epsilon255 (111423887): DNA polymerase epsilon catalytic subunit 1 [K02324; EC 2.7.7.7]
  DNApol-epsilon58 (111419404): DNA polymerase epsilon subunit 2 [K02325; EC 2.7.7.7]
  Chrac-14 (111420123): DNA polymerase epsilon subunit 3 [K02326; EC 2.7.7.7]
  111425528: DNA polymerase epsilon subunit 3-like [K02326; EC 2.7.7.7]
  PolE4 (111415175): DNA polymerase epsilon subunit 4 [K03506; EC 2.7.7.7]
  PCNA (111422808): proliferating cell nuclear antigen [K04802]
  Gnf1 (111417850): replication factor [K10754]

The pathway described above: Base excision repair - Onthophagus taurus (bull-headed dung beetle)
KEGG pathway otu03410
Class: Genetic Information Processing > Replication and repair
